Chromatin organisation > nucleosome remodeling > SWI/SNF chromatin remodeling complexes > core modules > component SWP73
Zea mays, MapMan bin assignment (PLAZA 5.0)

Identifier: 12.4.1.1.3
Parent bin: Chromatin organisation > nucleosome remodeling > SWI/SNF chromatin remodeling complexes > core modules

Genes assigned to this bin (3):
- Zm00001eb377890
- LOC100382816 (uncharacterized LOC100382816)
- LOC109940767 (SWI/SNF complex component SNF12 homolog)
